Pyrroloquinoline quinone biosynthesis in Mesorhizobium tianshanense

Class: Cofactor biosynthesis. Proteins placed by automatic annotation (unreviewed entries).

Member: pyrroloquinoline-quinone synthase (EC 1.3.3.11). Genes: pqqC (IQ26_06015, A0A562MZN2)
  6-(2-amino-2-carboxyethyl)-7,8-dioxo-1,2,3,4,7,8-hexahydroquinoline-2,4-dicarboxylate + 3 O2 = pyrroloquinoline quinone + 2 H2O2 + 2 H2O + H(+) [RHEA:10692]
Member: PqqA peptide cyclase (EC 1.21.98.4). Genes: pqqE (IQ26_06013, A0A562MZP0)
  [PQQ precursor protein] + S-adenosyl-L-methionine = E-Y cross-linked-[PQQ precursor protein] + 5'-deoxyadenosine + L-methionine + H(+) [RHEA:56836]
Other members. Genes: pqqB (IQ26_06016, A0A562MZV7), IQ26_06014 (A0A562N001)
